Pathway: Gastric acid secretion - Rousettus aegyptiacus (Egyptian rousette)
KEGG pathway ray04971
Organism: Rousettus aegyptiacus (Egyptian rousette) (Eukaryotes > Animals > Mammals > Chiroptera)
Derived from the reference map by orthology, which does not show that the pathway is active here.
Class: Organismal Systems > Digestive system

[Interactions and regulation (reference wiring, genes placed by orthology)]
  Acetylcholine activates CHRM3.
  CHRM3 activates GNAQ.
  GNAQ activates PLCB3 group (PLCB3, PLCB1, PLCB2, PLCB4).
  PLCB3 group activates D-myo-Inositol 1,4,5-trisphosphate.
  D-myo-Inositol 1,4,5-trisphosphate activates ITPR1/ITPR2/ITPR3.
  Diacylglycerol activates PLCB3 group and PRKCA/PRKCB/PRKCG.
  PRKCA/PRKCB/PRKCG activates EZR by phosphorylation.
  EZR binds ACTB/ACTG1.
  GAST activates CCKBR.
  CCKBR activates GNAQ.
  Calcium cation activates CALML4 group (CALML4, CALM2, CALM1, CALM3, CALML6, 107501627 [CALM]).
  CALML4 group activates CAMK2A group (CAMK2A, CAMK2G, CAMK2D, CAMK2B) and MYLK2/MYLK4/MYLK.
  SST activates SSTR2.
  SSTR2 activates GNAI2/GNAI3/GNAI1.
  GNAI2/GNAI3/GNAI1 inhibits ADCY1 group (ADCY1, ADCY2, ADCY3, ADCY4, ADCY5, ADCY6, ADCY7, ADCY8, ADCY9).
  ADCY1 group activates 3',5'-Cyclic AMP.
  3',5'-Cyclic AMP activates PRKACB/PRKACA.
  3',5'-Cyclic AMP indirectly activates KCNE2/KCNQ1 and KCNJ1 group (KCNJ1, KCNJ2, KCNJ10, KCNJ15, KCNJ16).
  PRKACB/PRKACA activates EZR by phosphorylation.
  Histamine activates HRH2.
  HRH2 activates GNAS/107500068 [GNAS].
  GNAS/107500068 [GNAS] activates ADCY1 group.

[Genes]
  MYLK2 (107512864): myosin light chain kinase 2, skeletal/cardiac muscle [K00907; EC 2.7.11.18]
  MYLK4 (107516607): myosin light chain kinase family member 4 isoform X1 [K00907; EC 2.7.11.18]
  MYLK (107518034): myosin light chain kinase, smooth muscle isoform X1 [K00907; EC 2.7.11.18]
  ATP1A1 (107499819): sodium/potassium-transporting ATPase subunit alpha-1 isoform X1 [K01539; EC 7.2.2.13]
  ATP1A3 (107502600): sodium/potassium-transporting ATPase subunit alpha-3 [K01539; EC 7.2.2.13]
  ATP1A2 (107507949): sodium/potassium-transporting ATPase subunit alpha-2 isoform X1 [K01539; EC 7.2.2.13]
  ATP1A4 (107507966): sodium/potassium-transporting ATPase subunit alpha-4 [K01539; EC 7.2.2.13]
  ATP1B4 (107498709): protein ATP1B4 isoform X1 [K01540]
  ATP1B3 (107509410): LOW QUALITY PROTEIN: sodium/potassium-transporting ATPase subunit beta-3 [K01540]
  ATP1B1 (107512755): sodium/potassium-transporting ATPase subunit beta-1 [K01540]
  ATP1B2 (107515690): sodium/potassium-transporting ATPase subunit beta-2 [K01540]
  ATP4A (107497657): potassium-transporting ATPase alpha chain 1 [K01542; EC 7.2.2.19]
  ATP4B (107514348): potassium-transporting ATPase subunit beta isoform X1 [K01543; EC 7.2.2.19]
  107501627: calmodulin-like protein 5 [K02183]
  CALML4 (107508927): calmodulin-like protein 4 isoform X2 [K02183]
  CALM2 (107509556): calmodulin-2 [K02183]
  CALM1 (107515457): calmodulin-1 [K02183]
  CALM3 (107516034): calmodulin-3 [K02183]
  CALML6 (118604038): calmodulin-like protein 6 [K02183]
  PRKCA (107510307): protein kinase C alpha type isoform X1 [K02677; EC 2.7.11.13]
  CHRM3 (107502405): muscarinic acetylcholine receptor M3 [K04131]
  HRH2 (107515937): histamine H2 receptor isoform X3 [K04150]
  CCKBR (107504381): gastrin/cholecystokinin type B receptor [K04195]
  SSTR2 (107510270): somatostatin receptor 2 [K04218]
  PRKACB (107511590): cAMP-dependent protein kinase catalytic subunit beta isoform X1 [K04345; EC 2.7.11.11]
  PRKACA (107519437): cAMP-dependent protein kinase catalytic subunit alpha [K04345; EC 2.7.11.11]
  CAMK2A (107497167): calcium/calmodulin-dependent protein kinase type II subunit alpha isoform X1 [K04515; EC 2.7.11.17]
  CAMK2G (107498266): calcium/calmodulin-dependent protein kinase type II subunit gamma isoform X1 [K04515; EC 2.7.11.17]
  CAMK2D (107510894): calcium/calmodulin-dependent protein kinase type II subunit delta isoform X1 [K04515; EC 2.7.11.17]
  CAMK2B (107512385): calcium/calmodulin-dependent protein kinase type II subunit beta isoform X1 [K04515; EC 2.7.11.17]
  GNAI2 (107513376): guanine nucleotide-binding protein G(i) subunit alpha-2 [K04630]
  GNAI3 (107516134): guanine nucleotide-binding protein G(i) subunit alpha [K04630]
  GNAI1 (107518173): guanine nucleotide-binding protein G(i) subunit alpha-1 [K04630]
  GNAS (107500067): guanine nucleotide-binding protein G(s) subunit alpha isoform X1 [K04632]
  107500068: neuroendocrine secretory protein 55-like [K04632]
  GNAQ (107517194): guanine nucleotide-binding protein G(q) subunit alpha [K04634]
  KCNE2 (107520374): potassium voltage-gated channel subfamily E member 2 [K04896]
  KCNK2 (107521645): potassium channel subfamily K member 2 isoform X1 [K04913]
  KCNK10 (107499536): potassium channel subfamily K member 10 isoform X1 [K04920]
  KCNQ1 (107503177): LOW QUALITY PROTEIN: potassium voltage-gated channel subfamily KQT member 1 [K04926]
  ITPR1 (107504134): inositol 1,4,5-trisphosphate receptor type 1 isoform X1 [K04958]
  ITPR2 (107497427): inositol 1,4,5-trisphosphate receptor type 2 isoform X1 [K04959]
  ITPR3 (107511965): inositol 1,4,5-trisphosphate receptor type 3 isoform X1 [K04960]
  KCNJ1 (107507813): ATP-sensitive inward rectifier potassium channel 1 [K04995]
  KCNJ2 (107510275): inward rectifier potassium channel 2 isoform X1 [K04996]
  KCNJ10 (107507942): ATP-sensitive inward rectifier potassium channel 10 [K05003]
  KCNJ15 (107501378): ATP-sensitive inward rectifier potassium channel 15 isoform X1 [K05008]
  KCNJ16 (107510276): inward rectifier potassium channel 16 [K05009]
  KCNJ16 (107510277): potassium inwardly-rectifying channel subfamily J member 16 [K05009]
  CFTR (107519971): cystic fibrosis transmembrane conductance regulator [K05031; EC 5.6.1.6]
  SST (107505869): somatostatin [K05237]
  ACTB (107515934): actin, cytoplasmic 1 [K05692]
  ACTG1 (107520262): actin, cytoplasmic 2 [K05692]
  SLC9A1 (107503560): sodium/hydrogen exchanger 1 [K05742]
  PLCB3 (107497081): 1-phosphatidylinositol 4,5-bisphosphate phosphodiesterase beta-3 [K05858; EC 3.1.4.11]
  PLCB1 (107506114): 1-phosphatidylinositol 4,5-bisphosphate phosphodiesterase beta-1 isoform X1 [K05858; EC 3.1.4.11]
  PLCB2 (107514464): 1-phosphatidylinositol 4,5-bisphosphate phosphodiesterase beta-2 isoform X1 [K05858; EC 3.1.4.11]
  PLCB4 (107519930): 1-phosphatidylinositol 4,5-bisphosphate phosphodiesterase beta-4 isoform X1 [K05858; EC 3.1.4.11]
  EZR (107514720): ezrin [K08007]
  ADCY1 (107512406): adenylate cyclase type 1 isoform X1 [K08041; EC 4.6.1.1]
  ADCY2 (107502700): adenylate cyclase type 2 [K08042; EC 4.6.1.1]
  ADCY3 (107498506): adenylate cyclase type 3 isoform X2 [K08043; EC 4.6.1.1]
  ADCY4 (107498014): adenylate cyclase type 4 isoform X7 [K08044; EC 4.6.1.1]
  ADCY5 (107518038): adenylate cyclase type 5 isoform X1 [K08045; EC 4.6.1.1]
  ADCY6 (107514224): adenylate cyclase type 6 isoform X1 [K08046; EC 4.6.1.1]
  ADCY7 (107512248): adenylate cyclase type 7 isoform X1 [K08047; EC 4.6.1.1]
  ADCY8 (107497689): adenylate cyclase type 8 isoform X1 [K08048; EC 4.6.1.1]
  ADCY9 (107521680): adenylate cyclase type 9 [K08049; EC 4.6.1.1]
  GAST (107513799): gastrin [K13768]
  SLC4A2 (107520293): LOW QUALITY PROTEIN: anion exchange protein 2 [K13855]
  SLC9A4 (107519327): sodium/hydrogen exchanger 4 [K13961]
  SLC26A7 (107512358): anion exchange transporter [K13962]
  CA2 (107514919): LOW QUALITY PROTEIN: carbonic anhydrase 2 [K18245; EC 4.2.1.1]
  PRKCB (107516091): protein kinase C beta type isoform X1 [K19662; EC 2.7.11.13]
  PRKCG (107503061): protein kinase C gamma type isoform X2 [K19663; EC 2.7.11.13]
